MapMan bin: Cytoskeleton organisation > microfilament network > actin polymerisation > formin actin filament elongation factor activities
Species: Brachypodium distachyon
Database: MapMan bin assignment (PLAZA 5.0)
Identifier: 20.2.2.6
Parent bin: Cytoskeleton organisation > microfilament network > actin polymerisation
Child terms with annotated genes: Cytoskeleton organisation > microfilament network > actin polymerisation > formin actin filament elongation factor activities > group-I formin (11); Cytoskeleton organisation > microfilament network > actin polymerisation > formin actin filament elongation factor activities > group-II formin (5)

Cytoskeleton organisation > microfilament network > actin polymerisation > formin actin filament elongation factor activities > group-I formin (11):
- LOC100822489 (formin-like protein 11)
- LOC100823532 (formin-like protein 2)
- LOC100825023 (formin-like protein 9)
- LOC100825546 (formin-like protein 8)
- LOC100830926 (formin-like protein 14)
- LOC100834554 (formin-like protein 15)
- LOC100837883 (formin-like protein 10)
- LOC100838643 (formin-like protein 13)
- LOC100841717 (formin-like protein 1)
- LOC100841909 (formin-like protein 18)
- LOC100842555 (formin-like protein 16)

Cytoskeleton organisation > microfilament network > actin polymerisation > formin actin filament elongation factor activities > group-II formin (5):
LOC100825940 LOC100832636 LOC100833447 LOC100834057 LOC100837757
